Organism: Ceratophyllum demersum
Source: MapMan bin assignment (PLAZA 5.0)

Component (2):
CDE09G1154 CDE02G0282

Component (3):
CDE05G3550, CDE08G0251, CDE11G1121

MapMan bin: Protein homeostasis > ubiquitin-proteasome system > ubiquitin-fold protein conjugation > ubiquitin conjugation (ubiquitylation) > polyubiquitination > Ubc13-Uev1 conjugating E2 complex
Identifier: 19.2.2.1.5.1
Parent bin: Protein homeostasis > ubiquitin-proteasome system > ubiquitin-fold protein conjugation > ubiquitin conjugation (ubiquitylation) > polyubiquitination
Child terms with annotated genes: Protein homeostasis > ubiquitin-proteasome system > ubiquitin-fold protein conjugation > ubiquitin conjugation (ubiquitylation) > polyubiquitination > Ubc13-Uev1 conjugating E2 complex > component Ubc13 (2); Protein homeostasis > ubiquitin-proteasome system > ubiquitin-fold protein conjugation > ubiquitin conjugation (ubiquitylation) > polyubiquitination > Ubc13-Uev1 conjugating E2 complex > component Uev1 (3)
